Carbohydrate metabolism > oxidative pentose phosphate pathway > oxidative phase
Actinidia chinensis, MapMan bin assignment (PLAZA 5.0)

Identifier: 3.9.1
Parent bin: Carbohydrate metabolism > oxidative pentose phosphate pathway
Child terms with annotated genes: Carbohydrate metabolism > oxidative pentose phosphate pathway > oxidative phase > glucose-6-phosphate dehydrogenase (8); Carbohydrate metabolism > oxidative pentose phosphate pathway > oxidative phase > 6-phosphogluconolactonase (5); Carbohydrate metabolism > oxidative pentose phosphate pathway > oxidative phase > 6-phosphogluconate dehydrogenase (3)

Carbohydrate metabolism > oxidative pentose phosphate pathway > oxidative phase > glucose-6-phosphate dehydrogenase (8):
- Actinidia08050
- Actinidia39794
- Actinidia09623
- Actinidia35504
- Actinidia07870
- Actinidia36167
- Actinidia08021
- Actinidia05943

Carbohydrate metabolism > oxidative pentose phosphate pathway > oxidative phase > 6-phosphogluconolactonase (5):
- Actinidia08681
- Actinidia19911
- Actinidia31935
- Actinidia34253
- Actinidia39376

Carbohydrate metabolism > oxidative pentose phosphate pathway > oxidative phase > 6-phosphogluconate dehydrogenase (3):
Actinidia04220, Actinidia32422, Actinidia01408
